Organism: Ureibacillus antri. Proteins placed by automatic annotation (unreviewed entries).

Sub-pathway: (S)-tetrahydrodipicolinate from L-aspartate
Step 1 of 4: aspartate kinase (EC 2.7.2.4). Genes: EK386_13065 (A0A3S0QP75), EK386_04495 (A0A432LEU5)
  L-aspartate + ATP = 4-phospho-L-aspartate + ADP [RHEA:23776]
Step 2 of 4: aspartate-semialdehyde dehydrogenase (EC 1.2.1.11). Genes: asd (EK386_02760, A0A432LEZ3)
  L-aspartate 4-semialdehyde + phosphate + NADP(+) = 4-phospho-L-aspartate + NADPH + H(+) [RHEA:24284]
Step 3 of 4: 4-hydroxy-tetrahydrodipicolinate synthase (EC 4.3.3.7). Genes: dapA (EK386_02755, A0A3S0P9N7), dapA (EK386_17200, A0A432L7W4)
  L-aspartate 4-semialdehyde + pyruvate = (2S,4S)-4-hydroxy-2,3,4,5-tetrahydrodipicolinate + H2O + H(+) [RHEA:34171]
Step 4 of 4: 4-hydroxy-tetrahydrodipicolinate reductase (EC 1.17.1.8). Genes: dapB (EK386_03960, A0A3S0R7Q9)
  (S)-2,3,4,5-tetrahydrodipicolinate + NADP(+) + H2O = (2S,4S)-4-hydroxy-2,3,4,5-tetrahydrodipicolinate + NADPH + H(+) [RHEA:35331]
  (S)-2,3,4,5-tetrahydrodipicolinate + NAD(+) + H2O = (2S,4S)-4-hydroxy-2,3,4,5-tetrahydrodipicolinate + NADH + H(+) [RHEA:35323]

Sub-pathway: DL-2,6-diaminopimelate from (S)-tetrahydrodipicolinate
Step 1 of 1: diaminopimelate dehydrogenase (EC 1.4.1.16). Genes: EK386_19400 (A0A432L6P2)
  meso-2,6-diaminopimelate + NADP(+) + H2O = (S)-2-amino-6-oxoheptanedioate + NH4(+) + NADPH + H(+) [RHEA:13561]

Sub-pathway: LL-2,6-diaminopimelate from (S)-tetrahydrodipicolinate (acetylase route)
Step 1 of 3: tetrahydrodipicolinate N-acetyltransferase (EC 2.3.1.89). Genes: dapD (EK386_10985, A0A432LB32)
  (S)-2,3,4,5-tetrahydrodipicolinate + acetyl-CoA + H2O = L-2-acetamido-6-oxoheptanedioate + CoA [RHEA:13085]

Sub-pathway: DL-2,6-diaminopimelate from LL-2,6-diaminopimelate
Step 1 of 1: diaminopimelate epimerase (EC 5.1.1.7). Genes: dapF (EK386_07670, A0A432LDR9)
  (2S,6S)-2,6-diaminopimelate = meso-2,6-diaminopimelate [RHEA:15393]

Sub-pathway: L-lysine from DL-2,6-diaminopimelate
Step 1 of 1: diaminopimelate decarboxylase (EC 4.1.1.20). Genes: lysA (EK386_04985, A0A432LE28)
  meso-2,6-diaminopimelate + H(+) = L-lysine + CO2 [RHEA:15101]

Pathway: L-lysine biosynthesis via DAP pathway (amino-acid biosynthesis) in Ureibacillus antri.
